One subsystem of EMBL GEMs Mycobacterium sinense JDM601, a genome-scale metabolic model of Mycobacterium sinense JDM601: 7 reactions and 7 genes.
The model file names no subsystems; reactions are grouped by the subsystem or pathway that their identifiers have in BiGG, VMH, KEGG or MetaCyc, so a group may be only a fragment of its pathway.

reaction | equation | compartment | EC | gene rule | PMID
Isocitrate lyase | Isocitrate → Glyoxylate + Succinate | cytosol | 4.1.3.1 | WP_013827400.1 | -
Malate synthase | Acetyl-CoA + Glyoxylate + H2O → CoA + H+ + L-Malate | cytosol | 2.3.3.9 | WP_041317821.1 | -
Malic enzyme (NAD) | L-Malate + NAD+ → CO2 + NADH + Pyruvate | cytosol | 1.1.1.39 | WP_013828814.1 or WP_041317426.1 | -
Malic enzyme (NADP) | L-Malate + NADP+ → CO2 + NADPH + Pyruvate | cytosol | 1.1.1.40 | WP_041317426.1 | -
Inorganic diphosphatase | H2O + Diphosphate → H+ + 2 Phosphate | cytosol | 3.6.1.1 | WP_013830833.1 or WP_041316918.1 | -
Inorganic triphosphatase | H2O + Inorganic triphosphate → H+ + Phosphate + Diphosphate | cytosol | 3.6.1.25 | WP_041316918.1 | -
Phosphoenolpyruvate carboxykinase | ATP + Oxaloacetate → ADP + CO2 + Phosphoenolpyruvate | cytosol | 4.1.1.49 | WP_013827118.1 | -

Subsystem: Anaplerotic Reactions